Riboflavin metabolism in unclassified RF39 Mollicutes (metagenomic species pangenome msp_1180)
Subsystem of Gut microbiome atlas model msp_1180, a genome-scale metabolic model of unclassified RF39 Mollicutes (metagenomic species pangenome msp_1180). It holds 3 reactions.
The model file names no subsystems; reactions are grouped by the subsystem or pathway that their identifiers have in BiGG, VMH, KEGG or MetaCyc, so a group may be only a fragment of its pathway.

1. 6,7-Dimethyl-8-(1-D-ribityl)lumazine:6,7-dimethyl-8-(1-D-ribityl) (rxn00048), EC 2.5.1.9
   2 6-7-Dimethyl-8--1-D-ribityllumazine -> Riboflavin + 4--1-D-Ribitylamino-5-aminouracil  (cytosol)

2. ATP:riboflavin 5'-phosphotransferase (rxn00392), EC 2.7.1.26
   ATP + Riboflavin -> ADP + FMN  (cytosol)

3. ATP:FMN adenylyltransferase (rxn00122), EC 2.7.7.2
   ATP + FMN -> PPi + FAD  (cytosol)